# RNA biosynthesis > RNA polymerase II-dependent transcription > RNA polymerase-II phosphorylation/dephosphorylation > group-III phosphatase

Organism: Glycine max
Source: MapMan bin assignment (MapMan store resource 533)

Genes assigned to this bin (6):
- LOC100786602 (CTD small phosphatase-like protein 2)
- LOC100798665 (CTD small phosphatase-like protein 2)
- LOC100799803 (CTD small phosphatase-like protein 2)
- LOC100804307 (CTD small phosphatase-like protein 2)
- LOC100810756 (uncharacterized LOC100810756)
- LOC100813300 (uncharacterized LOC100813300)

Identifier: 15.3.2.4
Parent bin: RNA biosynthesis > RNA polymerase II-dependent transcription > RNA polymerase-II phosphorylation/dephosphorylation
